A KEGG organism pathway
Organism: Colobus angolensis palliatus (Angola colobus) (Eukaryotes > Animals > Mammals > Primates)
Genes are placed on KEGG's reference pathway by orthology. The organism may not use every step.

Reactions
Sulfate <=> Adenylyl sulfate. ATP + Sulfate <=> Diphosphate + Adenylyl sulfate (R00529, EC 2.7.7.4). Catalysed by 3'-phosphoadenosine 5'-phosphosulfate synthase: PAPSS2 (105509514), PAPSS1 (105514392).
Adenylyl sulfate => 3'-Phosphoadenylyl sulfate. ATP + Adenylyl sulfate <=> ADP + 3'-Phosphoadenylyl sulfate (R00509, EC 2.7.1.25). Catalysed by 3'-phosphoadenosine 5'-phosphosulfate synthase: PAPSS2, PAPSS1.
3'-Phosphoadenylyl sulfate => Adenylyl sulfate. 3'-Phosphoadenylyl sulfate + H2O <=> Adenylyl sulfate + Orthophosphate (R00508, EC 3.1.3.7). Catalysed by 3'(2'), 5'-bisphosphate nucleotidase: BPNT1 (105502795); Golgi-resident PAP phosphatase: BPNT2 (105508667).
Sulfite => Sulfate. Sulfite + Oxygen + H2O <=> Sulfate + Hydrogen peroxide (R00533, EC 1.8.3.1). Catalysed by sulfite oxidase: SUOX (105500564).
Hydrogen sulfide => S-Sulfanylglutathione. Hydrogen sulfide + Glutathione + Quinone <=> S-Sulfanylglutathione + Hydroquinone (R11929, EC 1.8.5.8). Catalysed by eukaryotic sulfide quinone oxidoreductase: SQOR (105502171).
S-Sulfanylglutathione => Sulfite. S-Sulfanylglutathione + Oxygen + H2O <=> Glutathione + Sulfite (R08678, EC 1.13.11.18). Catalysed by sulfur dioxygenase: ETHE1 (105526947).
Methanethiol => Hydrogen sulfide. Methanethiol + Oxygen + H2O <=> Hydrogen sulfide + Formaldehyde + Hydrogen peroxide (R01851, EC 1.8.3.4). Catalysed by methanethiol oxidase: SELENBP1 (105508871).
Thiosulfate => Sulfite. Thiosulfate + Cyanide ion <=> Sulfite + Thiocyanate (R01931, EC 2.8.1.1). Catalysed by thiosulfate/3-mercaptopyruvate sulfurtransferase: MPST (105500249), TST (105527812).

Name of this pathway: Sulfur metabolism - Colobus angolensis palliatus (Angola colobus)
KEGG pathway cang00920
Class: Metabolism > Energy metabolism

Sulfur is an essential element for life and the metabolism of organic sulfur compounds plays an important role in the global sulfur cycle. Sulfur occurs in various oxidation states ranging from +6 in sulfate to -2 in sulfide (H2S). Sulfate reduction can occur in both an energy consuming assimilatory pathway and an energy producing dissimilatory pathway. The assimilatory pathway, which is found in a wide range of organisms, produces reduced sulfur compounds for the biosynthesis of S-containing amino acids and does not lead to direct excretion of sulfide. In the dissimilatory pathway, which is restricted to obligatory anaerobic bacterial and archaeal lineages, sulfate (or sulfur) is the terminal electron acceptor of the respiratory chain producing large quantities of inorganic sulfide. Both pathways start from the activation of sulfate by reaction with ATP to form adenylyl sulfate (APS). In the assimilatory pathway APS is converted to 3'-phosphoadenylyl sulfate (PAPS) and then reduced to sulfite, and sulfite is further reduced to sulfide by the assimilatory sulfite reductase. In the dissimilatory pathway APS is directly reduced to sulfite, and sulfite is further reduced to sulfide by the dissimilatory sulfite reductase. The capacity for oxidation of sulfur is quite widespread among bacteria and archaea, comprising phototrophs and chemolithoautotrophs. The SOX (sulfur-oxidation) system is a well-known sulfur oxidation pathway and is found in both photosynthetic and non-photosynthetic sulfur-oxidizing bacteria. Green sulfur bacteria and purple sulfur bacteria carry out anoxygenic photosynthesis with reduced sulfur compounds such as sulfide and elemental sulfur, as well as thiosulfate (in some species with the SOX system), as the electron donor for photoautotrophic growth. In some chemolithoautotrophic sulfur oxidizers (such as Thiobacillus denitrificans), it has been suggested that dissimilatory sulfur reduction enzymes operate in the reverse direction, forming a sulfur oxidation pathway from sulfite to APS and then to sulfate.
